Guanine degradation in Natranaerovirga pectinivora

Class: Purine metabolism. Proteins placed by automatic annotation (unreviewed entries).

Sub-pathway: xanthine from guanine
Step 1 of 1: guanine deaminase (EC 3.5.4.3). Genes: EDC18_10140 (A0A4R3MNB7)
  guanine + H2O + H(+) = xanthine + NH4(+) [RHEA:14665]
